Regulon: Tp1g01020 targets
Species: Thellungiella parvula
Database: PlantRegMap
Method: promoter scan with the factor's binding motif, no further support

Genes with the motif in their promoter (64):
Tp2g23590, Tp3g16920, Tp3g11720, Tp5g09150, Tp6g17310, Tp2g16680, Tp4g28780, Tp5g09160, Tp6g17190, Tp4g28070, Tp4g21150, Tp4g08750, Tp3g30460, Tp4g27270, Tp1g14180, Tp6g33410, Tp6g09710, Tp4g17900, Tp3g08840, Tp7g12300, Tp4g00080, Tp5g03820, Tp3g20260, Tp6g35300, Tp2g07710,
Tp3g10100, Tp5g02340, Tp4g24670, Tp3g02350, Tp1g12590, Tp5g35640, Tp6g26120, Tp3g02340, Tp7g29180, Tp6g15400, Tp2g28780, Tp7g20050, Tp6g29000, Tp4g29710, Tp7g21110, Tp6g27010, Tp7g12310, Tp6g05530, Tp6g14670, Tp7g14640, Tp7g07500, Tp6g29240, Tp3g21220, Tp6g35170, Tp5g04830,
Tp6g34180, Tp6g01340, Tp5g02150, Tp6g27130, Tp7g21780, Tp1g36870, Tp6g00070, Tp1g32340, Tp2g02180, Tp6g04130, Tp3g20090, Tp5g34410, Tp4g15890, Tp2g15860
